A KEGG organism pathway
Organism: Pendulispora rubella (Prokaryotes > Bacteria > Myxococcota > Pendulispora)
Projected from a reference pathway through KEGG orthologs, so not all of it need apply to this organism.

[Reactions]
* dTDP-4-oxo-6-deoxy-D-glucose <=> dTDP-4-dehydro-beta-L-rhamnose (R06514, EC 5.1.3.13). Catalysed by dTDP-4-dehydrorhamnose 3,5-epimerase: rfbC (LVJ94_45650).
* dTDP-4-dehydro-beta-L-rhamnose => dTDP-L-rhamnose. dTDP-L-rhamnose + NADP+ <=> dTDP-4-dehydro-beta-L-rhamnose + NADPH + H+ (R02777, EC 1.1.1.133). Catalysed by dTDP-4-dehydrorhamnose reductase: LVJ94_45645.
* D-Glucose 1-phosphate <=> D-Glucose 6-phosphate (R08639, EC 5.4.2.2). Catalysed by phosphomannomutase / phosphoglucomutase: LVJ94_45855.
* D-Glucose 6-phosphate <=> 1D-myo-Inositol 3-phosphate (R07324, EC 5.5.1.4). Catalysed by myo-inositol-1-phosphate synthase: LVJ94_39950.
* 1D-myo-Inositol 3-phosphate => myo-Inositol. 1D-myo-Inositol 3-phosphate + H2O <=> myo-Inositol + Orthophosphate (R01187, EC 3.1.3.25). Catalysed by myo-inositol-1(or 4)-monophosphatase: LVJ94_27950, LVJ94_52495.
* myo-Inositol => 2,4,6/3,5-Pentahydroxycyclohexanone. myo-Inositol + NAD+ <=> 2,4,6/3,5-Pentahydroxycyclohexanone + NADH + H+ (R01183, EC 1.1.1.18). Catalysed by myo-inositol 2-dehydrogenase / D-chiro-inositol 1-dehydrogenase: LVJ94_46980, LVJ94_51015.
* D-Glucose => D-Glucose 6-phosphate. ATP + D-Glucose <=> ADP + D-Glucose 6-phosphate (R00299, EC 2.7.1.2). Catalysed by glucokinase: glk (LVJ94_19030).

Name of this pathway: Streptomycin biosynthesis - Pendulispora rubella
KEGG pathway prue00521
Class: Metabolism > Biosynthesis of other secondary metabolites
